Organism: Sus scrofa

Inferred computationally, by protein orthology, from the curated human pathway; names of forms and residue numbers follow that pathway's proteins.

Steps, following the curated links (steps without a link are placed after those that make their inputs):

1. Dimerization of procollagen type VI
Reaction: 2 Collagen type VI -> Collagen type VI dimer
Location: endoplasmic reticulum lumen
Where:
  Collagen type VI = complex of 3x4Hyp-3Hyp-GalHyl-COL6A2(257-1019), 3x4Hyp-3Hyp-GalHyl-COL6A1, Alpha-3-6(VI) propeptides
  3x4Hyp-3Hyp-GalHyl-COL6A2(257-1019): with 3 x (2S,4R)-4-hydroxyproline, (2S,3S)-3-hydroxyproline, O5-galactosyl-L-hydroxylysine
  3x4Hyp-3Hyp-GalHyl-COL6A1: with 3 x (2S,4R)-4-hydroxyproline, (2S,3S)-3-hydroxyproline, O5-galactosyl-L-hydroxylysine
  Alpha-3-6(VI) propeptides = any of 3x4Hyp-3Hyp-GalHyl-COL6A3(26-3177
), 3Hyp-4Hyp-GalHyl-COL6A5, 3Hyp-4Hyp-GalHyl-COL6A6
  3x4Hyp-3Hyp-GalHyl-COL6A3(26-3177
): with 3 x (2S,4R)-4-hydroxyproline, (2S,3S)-3-hydroxyproline, O5-galactosyl-L-hydroxylysine
  3Hyp-4Hyp-GalHyl-COL6A5: with (2S,4R)-4-hydroxyproline, (2S,3S)-3-hydroxyproline, O5-galactosyl-L-hydroxylysine
  3Hyp-4Hyp-GalHyl-COL6A6: with (2S,4R)-4-hydroxyproline, (2S,3S)-3-hydroxyproline, O5-galactosyl-L-hydroxylysine
  Collagen type VI dimer = complex of 2 Collagen type VI
References, PMID: 12823969, 6432530, 6307276, 17873278, 3117786, 14698617, 12473679, 3938630
Leads to: step 2

2. Tetramerization of procollagen VI
Reaction: 2 Collagen type VI dimer -> Collagen type VI tetramer
Location: endoplasmic reticulum lumen
Where:
  Collagen type VI tetramer = complex of 2 Collagen type VI dimer
References, PMID: 3456350, 6432530, 6307276, 17873278, 3117786, 14698617, 3938630

3. Galactosylation of collagen propeptide hydroxylysines by PLOD3
Reaction: UDP-Gal [endoplasmic reticulum lumen] + PLOD3:Fe2+ dimer:Lysyl hydroxylated collagen propeptides [endoplasmic reticulum membrane] -> PLOD3:Fe2+ dimer:Galactosyl-hydroxylysyl collagen propeptides [endoplasmic reticulum membrane] + UDP [endoplasmic reticulum lumen]
Enzyme or catalyst: PLOD3:Fe2+ dimer [endoplasmic reticulum membrane], procollagen galactosyltransferase activity (active unit: PLOD3) (EC 2.4.1.50)
Where:
  UDP-Gal = UDP-alpha-D-galactose(2-)
  PLOD3:Fe2+ dimer:Lysyl hydroxylated collagen propeptides = complex of PLOD3:Fe2+ dimer, Ghost homologue of Lysyl hydroxylated collagen propeptides
  PLOD3:Fe2+ dimer = complex of 2 PLOD3, 2 Fe2+
  PLOD3:Fe2+ dimer:Galactosyl-hydroxylysyl collagen propeptides = complex of PLOD3:Fe2+ dimer, Ghost homologue of Galactosyl-hydroxylysyl collagen propeptides
References, PMID: 12475640, 19075007, 10934207
Leads to: step 4

4. Glucosylation of collagen propeptide hydroxylysines
Reaction: PLOD3:Fe2+ dimer:Galactosyl-hydroxylysyl collagen propeptides [endoplasmic reticulum membrane] + UDP-Glc [endoplasmic reticulum lumen] -> PLOD3:Fe2+ dimer:Glucosyl-galactosyl-hydroxylysyl collagen propeptides [endoplasmic reticulum membrane] + UDP [endoplasmic reticulum lumen]
Enzyme or catalyst: PLOD3:Fe2+ dimer [endoplasmic reticulum membrane], procollagen glucosyltransferase activity (EC 2.4.1.66)
Where:
  UDP-Glc = UDP-alpha-D-glucose(2-)
  PLOD3:Fe2+ dimer:Glucosyl-galactosyl-hydroxylysyl collagen propeptides = complex of PLOD3:Fe2+ dimer, Ghost homologue of Glucosyl-galactosyl-hydroxylysyl collagen propeptides
References, PMID: 12475640, 19075007, 10934207

5. Secretion of collagens
Reaction: Collagens and tropocollagens:Serpin H1 [endoplasmic reticulum lumen] -> Collagens and tropocollagens [extracellular region] + SERPINH1 [endoplasmic reticulum lumen]
Where:
  Collagens and tropocollagens:Serpin H1 = complex of SERPINH1, Collagens and tropocollagens
  Collagens and tropocollagens = any of Fibrillar procollagen triple helices, Collagen type VI tetramer, Non-fibrillar collagens
  Fibrillar procollagen triple helices = any of C-linked procollagen type II trimer, C-linked procollagen type III trimer, C-linked procollagen type V trimers, C-linked procollagen type XI trimer, C-linked procollagen type XXIV trimer, C-linked procollagen type XXVII trimer
  C-linked procollagen type II trimer = complex of 3 3x4Hyp-3Hyp-GalHyl-COL2A1(26-1487)
  3x4Hyp-3Hyp-GalHyl-COL2A1(26-1487): with 3 x (2S,4R)-4-hydroxyproline, (2S,3S)-3-hydroxyproline, O5-galactosyl-L-hydroxylysine
  C-linked procollagen type III trimer = complex of 3 3x4Hyp-3Hyp-GalHyl-COL3A1(24-1466)
  3x4Hyp-3Hyp-GalHyl-COL3A1(24-1466): with 3 x (2S,4R)-4-hydroxyproline, (2S,3S)-3-hydroxyproline, O5-galactosyl-L-hydroxylysine
  C-linked procollagen type V trimers = any of C-linked procollagen alpha-1(V)X2 alpha-2(V) trimer, C-linked procollagen alpha-1-3(V) propeptide trimer, C-linked procollagen alpha-3(V) trimer
  C-linked procollagen alpha-1(V)X2 alpha-2(V) trimer = complex of 2 3x4Hyp-3Hyp-GalHyl-COL5A1(38-1838), 3x4Hyp-3Hyp-GalHyl-COL5A2(27-1499)
  3x4Hyp-3Hyp-GalHyl-COL5A1(38-1838): with 3 x (2S,4R)-4-hydroxyproline, (2S,3S)-3-hydroxyproline, O5-galactosyl-L-hydroxylysine
  3x4Hyp-3Hyp-GalHyl-COL5A2(27-1499): with 3 x (2S,4R)-4-hydroxyproline, (2S,3S)-3-hydroxyproline, O5-galactosyl-L-hydroxylysine
  C-linked procollagen alpha-1-3(V) propeptide trimer = complex of 3x4Hyp-3Hyp-GalHyl-COL5A1(38-1838), 3x4Hyp-3Hyp-GalHyl-COL5A3, 3x4Hyp-3Hyp-GalHyl-COL5A2(27-1499)
  3x4Hyp-3Hyp-GalHyl-COL5A3: with 3 x (2S,4R)-4-hydroxyproline, (2S,3S)-3-hydroxyproline, O5-galactosyl-L-hydroxylysine
  C-linked procollagen alpha-3(V) trimer = complex of 3 3x4Hyp-3Hyp-GalHyl-COL5A3
  C-linked procollagen type XI trimer = complex of COL11A2(28-1736) {3 x (2S,4R)-4-hydroxyproline, (2S,3S)-3-hydroxyproline, O5-galactosyl-L-hydroxylysine}, 3x4Hyp-3Hyp-GalHyl-COL11A1(36-1806), 3x4Hyp-3Hyp-GalHyl-COL2A1(26-1487)
  3x4Hyp-3Hyp-GalHyl-COL11A1(36-1806): with 3 x (2S,4R)-4-hydroxyproline, (2S,3S)-3-hydroxyproline, O5-galactosyl-L-hydroxylysine
  C-linked procollagen type XXIV trimer = complex of 3 3x4Hyp-3Hyp-GalHyl-COL24A1
  3x4Hyp-3Hyp-GalHyl-COL24A1: with 3 x (2S,4R)-4-hydroxyproline, (2S,3S)-3-hydroxyproline, O5-galactosyl-L-hydroxylysine
  C-linked procollagen type XXVII trimer = complex of 3 COL27A1(42-1860) {3 x (2S,4R)-4-hydroxyproline, (2S,3S)-3-hydroxyproline, O5-galactosyl-L-hydroxylysine}
  Non-fibrillar collagens = any of C-linked procollagen type IV trimers, Collagen type VI, Procollagen type VII, C-linked procollagen type VIII trimer, C-linked procollagen type IX trimer, C-linked procollagen type X trimer, C-linked procollagen type XII trimer, C-linked procollagen type XIV trimer, C-linked procollagen type XV trimer, C-linked procollagen type XVI trimer, C-linked procollagen type XVIII trimer, C-linked procollagen type XIX trimer, C-linked procollagen type XX trimer, C-linked procollagen type XXI trimer, C-linked procollagen type XXII trimer, C-linked procollagen type XXVIII trimer
  C-linked procollagen type IV trimers = any of C-linked procollagen alpha-1(IV)X2 alpha-2(IV) trimer, C-linked procollagen alpha-5(IV)X2 alpha-6(IV) trimer
  C-linked procollagen alpha-1(IV)X2 alpha-2(IV) trimer = complex of 2 3x4Hyp-3Hyp-GalHyl-COL4A1(28-1669), 3x4Hyp-3Hyp-GalHyl-COL4A2(26-1712)
  3x4Hyp-3Hyp-GalHyl-COL4A1(28-1669): with 3 x (2S,4R)-4-hydroxyproline, (2S,3S)-3-hydroxyproline, O5-galactosyl-L-hydroxylysine
  3x4Hyp-3Hyp-GalHyl-COL4A2(26-1712): with 3 x (2S,4R)-4-hydroxyproline, (2S,3S)-3-hydroxyproline, O5-galactosyl-L-hydroxylysine
  C-linked procollagen alpha-5(IV)X2 alpha-6(IV) trimer = complex of 2 3x4Hyp-3Hyp-GalHyl-COL4A5, 3x4Hyp-3Hyp-GalHyl-COL4A6
  3x4Hyp-3Hyp-GalHyl-COL4A5: with 3 x (2S,4R)-4-hydroxyproline, (2S,3S)-3-hydroxyproline, O5-galactosyl-L-hydroxylysine
  3x4Hyp-3Hyp-GalHyl-COL4A6: with 3 x (2S,4R)-4-hydroxyproline, (2S,3S)-3-hydroxyproline, O5-galactosyl-L-hydroxylysine
  Procollagen type VII = complex of 3 3x4Hyp-3Hyp-GalHyl-COL7A1
  3x4Hyp-3Hyp-GalHyl-COL7A1: with 3 x (2S,4R)-4-hydroxyproline, (2S,3S)-3-hydroxyproline, O5-galactosyl-L-hydroxylysine
  C-linked procollagen type VIII trimer = complex of 3x4Hyp-3Hyp-GalHyl-COL8A2, 2 3x4Hyp-3Hyp-GalHyl-COL8A1(28-744)
  3x4Hyp-3Hyp-GalHyl-COL8A2: with 3 x (2S,4R)-4-hydroxyproline, (2S,3S)-3-hydroxyproline, O5-galactosyl-L-hydroxylysine
  3x4Hyp-3Hyp-GalHyl-COL8A1(28-744): with 3 x (2S,4R)-4-hydroxyproline, (2S,3S)-3-hydroxyproline, O5-galactosyl-L-hydroxylysine
  C-linked procollagen type IX trimer = complex of 3x4Hyp-3Hyp-GalHyl-COL9A1, 3x4Hyp-3Hyp-GalHyl-COL9A2, 3x4Hyp-3Hyp-GalHyl-COL9A3
  3x4Hyp-3Hyp-GalHyl-COL9A1: with 3 x (2S,4R)-4-hydroxyproline, (2S,3S)-3-hydroxyproline, O5-galactosyl-L-hydroxylysine
  3x4Hyp-3Hyp-GalHyl-COL9A2: with 3 x (2S,4R)-4-hydroxyproline, (2S,3S)-3-hydroxyproline, O5-galactosyl-L-hydroxylysine
  3x4Hyp-3Hyp-GalHyl-COL9A3: with (2S,3S)-3-hydroxyproline, 3 x (2S,4R)-4-hydroxyproline, O5-galactosyl-L-hydroxylysine
  C-linked procollagen type X trimer = complex of 3 COL10A1 {3 x (2S,4R)-4-hydroxyproline, (2S,3S)-3-hydroxyproline, O5-galactosyl-L-hydroxylysine}
  C-linked procollagen type XII trimer = complex of 3 COL12A1(24-3063) {3 x (2S,4R)-4-hydroxyproline, (2S,3S)-3-hydroxyproline, O5-galactosyl-L-hydroxylysine}
  C-linked procollagen type XIV trimer = complex of 3 3x4Hyp-3Hyp-GalHyl-COL14A1
  3x4Hyp-3Hyp-GalHyl-COL14A1: with 3 x (2S,4R)-4-hydroxyproline, (2S,3S)-3-hydroxyproline, O5-galactosyl-L-hydroxylysine
  C-linked procollagen type XV trimer = complex of 3 COL15A1(28-1388) {3 x (2S,4R)-4-hydroxyproline, (2S,3S)-3-hydroxyproline, O5-galactosyl-L-hydroxylysine}
  C-linked procollagen type XVI trimer = complex of 3 3x4Hyp-3Hyp-GalHyl-COL16A1
  3x4Hyp-3Hyp-GalHyl-COL16A1: with 3 x (2S,4R)-4-hydroxyproline, (2S,3S)-3-hydroxyproline, O5-galactosyl-L-hydroxylysine
  C-linked procollagen type XVIII trimer = complex of 3 Collagen alpha-1(XVIII) chains
  Collagen alpha-1(XVIII) chains = any of 3x4Hyp-3Hyp-GalHyl-COL18A1(24-1754), COL23A1 {3 x (2S,4R)-4-hydroxyproline, (2S,3S)-3-hydroxyproline}
  3x4Hyp-3Hyp-GalHyl-COL18A1(24-1754): with 3 x (2S,4R)-4-hydroxyproline, (2S,3S)-3-hydroxyproline, O5-galactosyl-L-hydroxylysine
  C-linked procollagen type XIX trimer = complex of 3 3x4Hyp-3Hyp-GalHyl-COL19A1
  3x4Hyp-3Hyp-GalHyl-COL19A1: with 3 x (2S,4R)-4-hydroxyproline, (2S,3S)-3-hydroxyproline, O5-galactosyl-L-hydroxylysine
  C-linked procollagen type XX trimer = complex of 3 3x4Hyp-3Hyp-GalHyl-COL20A1
  3x4Hyp-3Hyp-GalHyl-COL20A1: with 3 x (2S,4R)-4-hydroxyproline, (2S,3S)-3-hydroxyproline, O5-galactosyl-L-hydroxylysine
  C-linked procollagen type XXI trimer = complex of 3 Alpha-1(XXI) chains
  Alpha-1(XXI) chains = any of COL21A1 {3 x (2S,4R)-4-hydroxyproline, (2S,3S)-3-hydroxyproline, O5-galactosyl-L-hydroxylysine}, COL22A1 {O5-galactosyl-L-hydroxylysine}
  C-linked procollagen type XXII trimer = complex of 3 Alpha-1(XXII) chains
  Alpha-1(XXII) chains = any of COL12A1(24-3063) {3 x (2S,4R)-4-hydroxyproline, (2S,3S)-3-hydroxyproline, O5-galactosyl-L-hydroxylysine}, COL22A1 {3 x (2S,4R)-4-hydroxyproline, (2S,3S)-3-hydroxyproline, (2S,5R)-5-hydroxylysine}
  C-linked procollagen type XXVIII trimer = complex of 3 3x4Hyp-3Hyp-GalHyl-COL28A1
  3x4Hyp-3Hyp-GalHyl-COL28A1: with 3 x (2S,4R)-4-hydroxyproline, (2S,3S)-3-hydroxyproline, O5-galactosyl-L-hydroxylysine
References, PMID: 21172817, 15788652, 22358839, 21967573, 21606205, 21878990

6. Procollagen triple helix formation
Reaction: SERPINH1 + Procollagen C-linked trimers -> Collagen and procollagen triple helices:Serpin H1
Location: endoplasmic reticulum lumen
Enzyme or catalyst: LEPRE1:PPIB:CRTAP, peptidyl-prolyl cis-trans isomerase activity (EC 5.2.1.8)
Where:
  Procollagen C-linked trimers = any of C-linked procollagen type II trimer, C-linked procollagen type III trimer, C-linked procollagen type IV trimers, C-linked procollagen type V trimers, Collagen type VI, Procollagen type VII, C-linked procollagen type VIII trimer, C-linked procollagen type IX trimer, C-linked procollagen type X trimer, C-linked procollagen type XI trimer, C-linked procollagen type XII trimer, C-linked procollagen type XIII trimer, C-linked procollagen type XIV trimer, C-linked procollagen type XV trimer, C-linked procollagen type XVI trimer, C-linked procollagen type XVII trimer, C-linked procollagen type XVIII trimer, C-linked procollagen type XIX trimer, C-linked procollagen type XX trimer, C-linked procollagen type XXI trimer, C-linked procollagen type XXII trimer, C-linked procollagen type XXIII trimer, C-linked procollagen type XXIV trimer, C-linked procollagen type XXV trimer, C-linked procollagen type XXVII trimer, C-linked procollagen type XXVIII trimer
  C-linked procollagen type XIII trimer = complex of 3 3x4Hyp-3Hyp-GalHyl-COL13A1
  3x4Hyp-3Hyp-GalHyl-COL13A1: with 3 x (2S,4R)-4-hydroxyproline, (2S,3S)-3-hydroxyproline, O5-galactosyl-L-hydroxylysine
  C-linked procollagen type XVII trimer = complex of 3 COL17A1 {3 x (2S,4R)-4-hydroxyproline, (2S,3S)-3-hydroxyproline, O5-galactosyl-L-hydroxylysine}
  C-linked procollagen type XXIII trimer = complex of 3 COL23A1 {3 x (2S,4R)-4-hydroxyproline, (2S,3S)-3-hydroxyproline, O5-galactosyl-L-hydroxylysine}
  C-linked procollagen type XXV trimer = complex of 3 3x4Hyp-3Hyp-GalHyl-COL25A1(1-654)
  3x4Hyp-3Hyp-GalHyl-COL25A1(1-654): with 3 x (2S,4R)-4-hydroxyproline, (2S,3S)-3-hydroxyproline, O5-galactosyl-L-hydroxylysine
  Collagen and procollagen triple helices:Serpin H1 = complex of SERPINH1, Collagen and procollagen triple helices
  Collagen and procollagen triple helices = any of Fibrillar procollagen triple helices, Non-fibrillar collagens, Transmembrane collagens
  Transmembrane collagens = any of C-linked procollagen type XIII trimer, C-linked procollagen type XVII trimer, C-linked procollagen type XXIII trimer, C-linked procollagen type XXV trimer
  LEPRE1:PPIB:CRTAP = complex of CRTAP, P3H1, PPIB
References, PMID: 16172389, 1867713, 18786928, 7629154, 710450, 19781681, 9461498, 7398630, 20484404, 19419969, 15837519
Follows, from another pathway: Association of procollagen type II; Association of procollagen type III; Association of procollagen type V; Association of procollagen type VI; Association of procollagen type VII; Association of procollagen type VIII; Association of procollagen type IX; Association of procollagen type X; Association of procollagen type XI; Association of procollagen type XII; Association of procollagen type XIII; Association of procollagen type XIV; Association of procollagen type XIX; Association of procollagen type XV; Association of procollagen type XVI; Association of procollagen type XVII; Association of procollagen type XVIII; Association of procollagen type XX; Association of procollagen type XXI; Association of procollagen type XXII; Association of procollagen type XXIII; Association of procollagen type XXIV; Association of procollagen type XXV; Association of procollagen type XXVII

7. Removal of fibrillar collagen N-propeptides
Reaction: Fibrillar procollagens -> Fibrillar procollagens -N
Location: extracellular region
Enzyme or catalyst: Procollagen N-proteinases, metalloendopeptidase activity (EC 3.4.24.-)
Where:
  Fibrillar procollagens = any of Procollagen type II, Procollagen type III, Procollagen type V, Procollagen type XI, Procollagen type XXIV, Procollagen type XXVII
  Procollagen type II = complex of 3 3x4Hyp-3Hyp-GalHyl-COL2A1(26-1487)
  Procollagen type III = complex of 3 3x4Hyp-3Hyp-GalHyl-COL3A1(24-1466)
  Procollagen type V = any of Procollagen alpha-1(V)X2 alpha-2(V), Procollagen alpha-1-3(V), Tropocollagen alpha-3(V)
  Procollagen alpha-1(V)X2 alpha-2(V) = complex of 2 3x4Hyp-3Hyp-GalHyl-COL5A1(38-1838), 3x4Hyp-3Hyp-GalHyl-COL5A2(27-1499)
  Procollagen alpha-1-3(V) = complex of 3x4Hyp-3Hyp-GalHyl-COL5A1(38-1838), 3x4Hyp-3Hyp-GalHyl-COL5A3, 3x4Hyp-3Hyp-GalHyl-COL5A2(27-1499)
  Tropocollagen alpha-3(V) = complex of 3 3x4Hyp-3Hyp-GalHyl-COL5A3
  Procollagen type XI = complex of 3x4Hyp-3Hyp-GalHyl-COL11A1(36-1806), COL11A2(28-1736) {3 x (2S,4R)-4-hydroxyproline, (2S,3S)-3-hydroxyproline, O5-galactosyl-L-hydroxylysine}, 3x4Hyp-3Hyp-GalHyl-COL2A1(26-1487)
  Procollagen type XXIV = complex of 3 3x4Hyp-3Hyp-GalHyl-COL24A1
  Procollagen type XXVII = complex of 3 COL27A1(42-1860) {3 x (2S,4R)-4-hydroxyproline, (2S,3S)-3-hydroxyproline, O5-galactosyl-L-hydroxylysine}
  Fibrillar procollagens -N = any of Procollagen type II, Procollagen type III -N, Procollagen type V -N, Procollagen type XI -N, Procollagen type XXIV -N, Procollagen type XXVII -N
  Procollagen type III -N = complex of 3 3x4Hyp-3Hyp-GalHyl-COL3A1(154-1466)
  3x4Hyp-3Hyp-GalHyl-COL3A1(154-1466): with 3 x (2S,4R)-4-hydroxyproline, (2S,3S)-3-hydroxyproline, O5-galactosyl-L-hydroxylysine
  Procollagen type V -N = any of Procollagen alpha-1(V)X2 alpha-2(V) -N trimer, Procollagen alpha-1-3(V) propeptide -N trimer, Procollagen alpha-3(V) -N trimer
  Procollagen alpha-1(V)X2 alpha-2(V) -N trimer = complex of 3x4Hyp-3Hyp-GalHyl-COL5A2(?-1499), 2 3x4Hyp-3Hyp-GalHyl-COL5A1(?-1838)
  3x4Hyp-3Hyp-GalHyl-COL5A2(?-1499): with 3 x (2S,4R)-4-hydroxyproline, (2S,3S)-3-hydroxyproline, O5-galactosyl-L-hydroxylysine
  3x4Hyp-3Hyp-GalHyl-COL5A1(?-1838): with 3 x (2S,4R)-4-hydroxyproline, (2S,3S)-3-hydroxyproline, O5-galactosyl-L-hydroxylysine
  Procollagen alpha-1-3(V) propeptide -N trimer = complex of 3x4Hyp-3Hyp-GalHyl-COL5A2(?-1499), 3x4Hyp-3Hyp-GalHyl-COL5A1(?-1838), 3,4-Hyp 5-Gal-Hyl collagen alpha-3(V) chain C-term fragment (COL5A3)
  3,4-Hyp 5-Gal-Hyl collagen alpha-3(V) chain C-term fragment (COL5A3): with 3 x (2S,4R)-4-hydroxyproline, (2S,3S)-3-hydroxyproline, O5-galactosyl-L-hydroxylysine
  Procollagen alpha-3(V) -N trimer = complex of 3 3,4-Hyp 5-Gal-Hyl collagen alpha-3(V) chain C-term fragment (COL5A3)
  Procollagen type XI -N = complex of 3x4Hyp-3Hyp-GalHyl-COL11A1(512-1806), COL11A2(1-1736) {3 x (2S,4R)-4-hydroxyproline, (2S,3S)-3-hydroxyproline, O5-galactosyl-L-hydroxylysine}, 3x4Hyp-3Hyp-GalHyl-COL2A1(26-1487)
  3x4Hyp-3Hyp-GalHyl-COL11A1(512-1806): with 3 x (2S,4R)-4-hydroxyproline, (2S,3S)-3-hydroxyproline, O5-galactosyl-L-hydroxylysine
  Procollagen type XXIV -N = complex of 3 3x4Hyp-3Hyp-GalHyl-COL24A1(?-1714)
  3x4Hyp-3Hyp-GalHyl-COL24A1(?-1714): with 3 x (2S,4R)-4-hydroxyproline, (2S,3S)-3-hydroxyproline, O5-galactosyl-L-hydroxylysine
  Procollagen type XXVII -N = complex of 3 COL27A1(625-1860) {3 x (2S,4R)-4-hydroxyproline, (2S,3S)-3-hydroxyproline, O5-galactosyl-L-hydroxylysine}
  Procollagen N-proteinases = any of ADAMTS2, ADAMTS3, ADAMTS14, BMP1-3
References, PMID: 12646579, 15788652, 4351174, 11408482, 4730803, 12145749, 14499302, 16556917, 5289249, 4942180, 3316206, 11741898, 16046392, 7622483, 10417273, 21967573
Leads to: step 8

8. Removal of fibrillar collagen C-propeptides
Reaction: Fibrillar procollagens -N -> Tropocollagens
Location: extracellular region
Enzyme or catalyst: Procollagen C-proteinases, metalloendopeptidase activity (EC 3.4.24.-)
Positive regulators: PCOLCEs
Where:
  Tropocollagens = any of Tropocollagen type II, Tropocollagen type III, Tropocollagen type V, Tropocollagen type XI, Tropocollagen type XXIV, Tropocollagen type XXVII
  Tropocollagen type II = complex of 3 3x4Hyp-3Hyp-GalHyl-COL2A1(182-1241)
  3x4Hyp-3Hyp-GalHyl-COL2A1(182-1241): with 3 x (2S,4R)-4-hydroxyproline, (2S,3S)-3-hydroxyproline, O5-galactosyl-L-hydroxylysine
  Tropocollagen type III = complex of 3 3x4Hyp-3Hyp-GalHyl-COL3A1
  3x4Hyp-3Hyp-GalHyl-COL3A1: with 3 x (2S,4R)-4-hydroxyproline, (2S,3S)-3-hydroxyproline, O5-galactosyl-L-hydroxylysine
  Tropocollagen type V = any of Tropocollagen alpha-1(V)X2 alpha-2(V), Tropocollagen alpha-1-3(V), Tropocollagen alpha-3(V)
  Tropocollagen alpha-1(V)X2 alpha-2(V) = complex of 3,4-Hyp 5-Gal-Hyl collagen alpha-2(V) chain (COL5A2), 2 3,4-Hyp 5-Gal-Hyl collagen alpha-1(V) chain (COL5A1)
  3,4-Hyp 5-Gal-Hyl collagen alpha-2(V) chain (COL5A2): with 3 x (2S,4R)-4-hydroxyproline, (2S,3S)-3-hydroxyproline, O5-galactosyl-L-hydroxylysine
  3,4-Hyp 5-Gal-Hyl collagen alpha-1(V) chain (COL5A1): with 3 x (2S,4R)-4-hydroxyproline, (2S,3S)-3-hydroxyproline, O5-galactosyl-L-hydroxylysine
  Tropocollagen alpha-1-3(V) = complex of 3,4-Hyp 5-Gal-Hyl collagen alpha-2(V) chain (COL5A2), 3x4Hyp-3Hyp-GalHyl-COL5A3, 3,4-Hyp 5-Gal-Hyl collagen alpha-1(V) chain (COL5A1)
  Tropocollagen type XI = complex of 3,4-Hyp 5-Gal-Hyl-collagen alpha-1(XI) chain (COL11A1), COL11A2(1-1500) {3 x (2S,4R)-4-hydroxyproline, (2S,3S)-3-hydroxyproline, O5-galactosyl-L-hydroxylysine}, 3x4Hyp-3Hyp-GalHyl-COL2A1(182-1241)
  3,4-Hyp 5-Gal-Hyl-collagen alpha-1(XI) chain (COL11A1): with 3 x (2S,4R)-4-hydroxyproline, (2S,3S)-3-hydroxyproline, O5-galactosyl-L-hydroxylysine
  Tropocollagen type XXIV = complex of 3 COL24A1 {3 x (2S,4R)-4-hydroxyproline, (2S,3S)-3-hydroxyproline, O5-galactosyl-L-hydroxylysine}
  Tropocollagen type XXVII = complex of 3 COL27A1(625-1621) {3 x (2S,4R)-4-hydroxyproline, (2S,3S)-3-hydroxyproline, O5-galactosyl-L-hydroxylysine}
  Procollagen C-proteinases = any of BMP1-3, TLL1, TLL2:PCPE1
  TLL2:PCPE1 = complex of TLL2, PCOLCE
  PCOLCEs = any of PCOLCE, PCOLCE2
References, PMID: 4942180, 3316206, 21967573, 12808086, 3905801, 11358968, 10479448, 15817489
Leads on, in another pathway, to: Formation of collagen fibrils

9. P4HB binds Collagen chains
Reaction: P4HB + Collagen propeptides -> P4HB:Collagen propeptides
Location: endoplasmic reticulum lumen
Where:
  Collagen propeptides = any of COL1A2(23-1366), COL3A1(24-1466), COL10A1, COL2A1(26-1487), COL5A1(38-1838), COL6A1, COL7A1, COL8A1(28-744), COL9A1, COL11A1(36-1806), COL12A1(24-3063), COL13A1, COL14A1, COL15A1(28-1388), COL16A1, COL17A1, COL18A1(24-1754), COL19A1, COL20A1, COL21A1, COL22A1, COL23A1, COL24A1, COL25A1(1-654), COL27A1(42-1860), COL28A1, COL4A2(26-1712), COL5A2(27-1499), COL6A2, COL8A2, COL9A2, COL11A2(28-1736), COL5A3, COL6A3(26-3177), COL9A3, COL4A4, COL4A5, COL6A5, COL4A6, COL6A6, COL4A1(24-1669)
  P4HB:Collagen propeptides = complex of P4HB, Collagen propeptides
References, PMID: 3173483, 1867713, 3571251, 9545296, 9560306

10. Secretion of transmembrane collagens
Reaction: Transmembrane collagens [endoplasmic reticulum lumen] -> Transmembrane collagens [plasma membrane]
References, PMID: 19693541

11. Galactosylation of collagen propeptide hydroxylysines by procollagen galactosyltransferases 1, 2
Reaction: UDP-Gal + COLGALT1,COLGALT2:Lysyl hydroxylated collagen propeptides -> UDP + COLGALT1,COLGALT2:Galactosyl-hydroxylysyl collagen propeptides
Location: endoplasmic reticulum lumen
Enzyme or catalyst: COLGALT1,COLGALT2:Lysyl hydroxylated collagen propeptides, procollagen galactosyltransferase activity (active unit: COLGALT1,COLGALT2) (EC 2.4.1.50)
Where:
  COLGALT1,COLGALT2:Lysyl hydroxylated collagen propeptides = complex of Ghost homologue of Lysyl hydroxylated collagen propeptides, COLGALT1,COLGALT2
  COLGALT1,COLGALT2 = any of COLGALT1, COLGALT2
  COLGALT1,COLGALT2:Galactosyl-hydroxylysyl collagen propeptides = complex of COLGALT1,COLGALT2, Ghost homologue of Galactosyl-hydroxylysyl collagen propeptides
References, PMID: 5101159, 404321, 20470363, 19075007, 10222355

12. Collagen prolyl 3-hydroxylase converts 4-Hyp collagen to 3,4-Hyp collagen
Reaction: Prolyl 3-hydroxylases:Fe2+:4-Hyp collagen propeptides + O2 + 2OG -> CO2 + Prolyl 3-hydroxylases:Fe2+:3,4-Hyp collagen propeptides + SUCCA
Location: endoplasmic reticulum lumen
Enzyme or catalyst: Prolyl 3-hydroxylases:Fe2+:4-Hyp collagen propeptides, procollagen-proline 3-dioxygenase activity (EC 1.14.11.7)
Where:
  Prolyl 3-hydroxylases:Fe2+:4-Hyp collagen propeptides = complex of Prolyl 3-hydroxylases:Fe2+, 4-Hyp collagen propeptides
  Prolyl 3-hydroxylases:Fe2+ = complex of Prolyl 3-hydroxylases, Fe2+, VitC
  Prolyl 3-hydroxylases = any of P3H2, LEPRE1:PPIB:CRTAP, P3H3
  VitC = L-ascorbic acid
  4-Hyp collagen propeptides = any of 3x4Hyp-COL2A1(26-1487), 3x4Hyp-COL3A1(24-1466), 3x4Hyp-COL9A1, 3x4Hyp-COL5A1(38-1838), 3x4Hyp-COL6A1, 3x4Hyp-COL7A1, 3x4Hyp-COL8A1(28-744), COL10A1 {3 x (2S,4R)-4-hydroxyproline}, 3x4Hyp-COL11A1(36-1806), COL12A1(24-3063) {3 x (2S,4R)-4-hydroxyproline}, 3x4Hyp-COL13A1, 3x4Hyp-COL14A1, 3x4Hyp-COL19A1, COL15A1(28-1388) {3 x (2S,4R)-4-hydroxyproline}, 3x4Hyp-COL16A1, COL17A1 {3 x (2S,4R)-4-hydroxyproline}, 3x4Hyp-COL18A1(24-1754), 3x4Hyp-COL20A1, COL21A1 {3 x (2S,4R)-4-hydroxyproline}, COL22A1 {3 x (2S,4R)-4-hydroxyproline}, COL23A1 {3 x (2S,4R)-4-hydroxyproline}, 3x4Hyp-COL24A1, 3x4Hyp-COL25A1(1-654), COL27A1(42-1860) {3 x (2S,4R)-4-hydroxyproline}, 3x4Hyp-COL28A1, 3x4Hyp-COL1A2(25-1366), 3x4Hyp-COL4A2(26-1712), 3x4Hyp-COL9A2, 3x4Hyp-COL5A2(27-1499), 3x4Hyp-COL6A2, 3x4Hyp-COL8A2, COL11A2(28-1736) {3 x (2S,4R)-4-hydroxyproline}, 3x4Hyp-COL5A3, 3x4Hyp-COL6A3(26-3176), 3x4Hyp-COL9A3, 3x4Hyp-COL4A4, 3x4Hyp-COL4A5, 4Hyp-COL6A5, 3x4Hyp-COL4A6, 4Hyp-COL6A6, 3x4Hyp-COL4A1(28-1669)
  3x4Hyp-COL2A1(26-1487): with 3 x (2S,4R)-4-hydroxyproline
  3x4Hyp-COL3A1(24-1466): with 3 x (2S,4R)-4-hydroxyproline
  3x4Hyp-COL9A1: with 3 x (2S,4R)-4-hydroxyproline
  3x4Hyp-COL5A1(38-1838): with 3 x (2S,4R)-4-hydroxyproline
  3x4Hyp-COL6A1: with 3 x (2S,4R)-4-hydroxyproline
  3x4Hyp-COL7A1: with 3 x (2S,4R)-4-hydroxyproline
  3x4Hyp-COL8A1(28-744): with 3 x (2S,4R)-4-hydroxyproline
  3x4Hyp-COL11A1(36-1806): with 3 x (2S,4R)-4-hydroxyproline
  3x4Hyp-COL13A1: with 3 x (2S,4R)-4-hydroxyproline
  3x4Hyp-COL14A1: with 3 x (2S,4R)-4-hydroxyproline
  3x4Hyp-COL19A1: with 3 x (2S,4R)-4-hydroxyproline
  3x4Hyp-COL16A1: with 3 x (2S,4R)-4-hydroxyproline
  3x4Hyp-COL18A1(24-1754): with 3 x (2S,4R)-4-hydroxyproline
  3x4Hyp-COL20A1: with 3 x (2S,4R)-4-hydroxyproline
  3x4Hyp-COL24A1: with 3 x (2S,4R)-4-hydroxyproline
  3x4Hyp-COL25A1(1-654): with 3 x (2S,4R)-4-hydroxyproline
  3x4Hyp-COL28A1: with 3 x (2S,4R)-4-hydroxyproline
  3x4Hyp-COL1A2(25-1366): with 3 x (2S,4R)-4-hydroxyproline
  3x4Hyp-COL4A2(26-1712): with 3 x (2S,4R)-4-hydroxyproline
  3x4Hyp-COL9A2: with 3 x (2S,4R)-4-hydroxyproline
  3x4Hyp-COL5A2(27-1499): with 3 x (2S,4R)-4-hydroxyproline
  3x4Hyp-COL6A2: with 3 x (2S,4R)-4-hydroxyproline
  3x4Hyp-COL8A2: with 3 x (2S,4R)-4-hydroxyproline
  3x4Hyp-COL5A3: with 3 x (2S,4R)-4-hydroxyproline
  3x4Hyp-COL6A3(26-3176): with 3 x (2S,4R)-4-hydroxyproline
  3x4Hyp-COL9A3: with 3 x (2S,4R)-4-hydroxyproline
  3x4Hyp-COL4A4: with 3 x (2S,4R)-4-hydroxyproline
  3x4Hyp-COL4A5: with 3 x (2S,4R)-4-hydroxyproline
  4Hyp-COL6A5: with (2S,4R)-4-hydroxyproline
  3x4Hyp-COL4A6: with 3 x (2S,4R)-4-hydroxyproline
  4Hyp-COL6A6: with (2S,4R)-4-hydroxyproline
  3x4Hyp-COL4A1(28-1669): with 3 x (2S,4R)-4-hydroxyproline
  2OG = 2-oxoglutarate(2-)
  Prolyl 3-hydroxylases:Fe2+:3,4-Hyp collagen propeptides = complex of 3,4-Hyp collagen propeptides, Prolyl 3-hydroxylases:Fe2+
  3,4-Hyp collagen propeptides = any of 3x4Hyp-3Hyp-COL2A1(26-1487), 3x4Hyp-3Hyp-COL3A1(24-1466), 3x4Hyp-3Hyp-COL5A1(38-1838), 3x4Hyp-3Hyp-COL6A1, 3x4Hyp-3Hyp-COL7A1, 3x4Hyp-3Hyp-COL1A2(23-1366), 3x4Hyp-3Hyp-COL4A2(26-1712), 3x4Hyp-3Hyp-COL5A2(27-1499), 3x4Hyp-3Hyp-COL6A2, 3x4Hyp-3Hyp-COL8A2, COL11A2(28-1736) {3 x (2S,4R)-4-hydroxyproline, (2S,3S)-3-hydroxyproline}, 3Hyp-4Hyp-COL9A3, 3x4Hyp-3Hyp-COL5A3, 3x4Hyp-3Hyp-COL6A3(26-3177), 3x4Hyp-3Hyp-COL4A4, 3x4Hyp-3Hyp-COL4A5, 3Hyp-4Hyp-COL6A5, 3x4Hyp-3Hyp-COL4A6, 3Hyp-4Hyp-COL6A6, 3x4Hyp-3Hyp-COL9A1, 3x4Hyp-3Hyp-COL8A1(28-744), COL10A1 {3 x (2S,4R)-4-hydroxyproline, (2S,3S)-3-hydroxyproline}, 3x4Hyp-3Hyp-COL11A1(36-1806), COL12A1(24-3063) {3 x (2S,4R)-4-hydroxyproline, (2S,3S)-3-hydroxyproline}, 3x4Hyp-3Hyp-COL13A1, 3x4Hyp-3Hyp-COL14A1, 3x4Hyp-3Hyp-COL19A1, COL15A1(28-1388) {3 x (2S,4R)-4-hydroxyproline, (2S,3S)-3-hydroxyproline}, 3x4Hyp-3Hyp-COL16A1, COL17A1 {3 x (2S,4R)-4-hydroxyproline, (2S,3S)-3-hydroxyproline}, 3x4Hyp-3Hyp-COL18A1(24-1754), 3x4Hyp-3Hyp-COL20A1, COL21A1 {3 x (2S,4R)-4-hydroxyproline, (2S,3S)-3-hydroxyproline}, COL22A1 {3 x (2S,4R)-4-hydroxyproline, (2S,3S)-3-hydroxyproline}, COL23A1 {3 x (2S,4R)-4-hydroxyproline, (2S,3S)-3-hydroxyproline}, 3x4Hyp-3Hyp-COL24A1, 3x4Hyp-3Hyp-COL25A1(1-654), COL27A1(42-1860) {3 x (2S,4R)-4-hydroxyproline, (2S,3S)-3-hydroxyproline}, 3x4Hyp-3Hyp-COL28A1, 3x4Hyp-3Hyp-COL9A2, 3x4Hyp-3Hyp-COL4A1(28-1669)
  3x4Hyp-3Hyp-COL2A1(26-1487): with 3 x (2S,4R)-4-hydroxyproline, (2S,3S)-3-hydroxyproline
  3x4Hyp-3Hyp-COL3A1(24-1466): with 3 x (2S,4R)-4-hydroxyproline, (2S,3S)-3-hydroxyproline
  3x4Hyp-3Hyp-COL5A1(38-1838): with 3 x (2S,4R)-4-hydroxyproline, (2S,3S)-3-hydroxyproline
  3x4Hyp-3Hyp-COL6A1: with 3 x (2S,4R)-4-hydroxyproline, (2S,3S)-3-hydroxyproline
  3x4Hyp-3Hyp-COL7A1: with 3 x (2S,4R)-4-hydroxyproline, (2S,3S)-3-hydroxyproline
  3x4Hyp-3Hyp-COL1A2(23-1366): with 3 x (2S,4R)-4-hydroxyproline, (2S,3S)-3-hydroxyproline
  3x4Hyp-3Hyp-COL4A2(26-1712): with 3 x (2S,4R)-4-hydroxyproline, (2S,3S)-3-hydroxyproline
  3x4Hyp-3Hyp-COL5A2(27-1499): with 3 x (2S,4R)-4-hydroxyproline, (2S,3S)-3-hydroxyproline
  3x4Hyp-3Hyp-COL6A2: with 3 x (2S,4R)-4-hydroxyproline, (2S,3S)-3-hydroxyproline
  3x4Hyp-3Hyp-COL8A2: with 3 x (2S,4R)-4-hydroxyproline, (2S,3S)-3-hydroxyproline
  3Hyp-4Hyp-COL9A3: with (2S,4R)-4-hydroxyproline, (2S,3S)-3-hydroxyproline
  3x4Hyp-3Hyp-COL5A3: with 3 x (2S,4R)-4-hydroxyproline, (2S,3S)-3-hydroxyproline
  3x4Hyp-3Hyp-COL6A3(26-3177): with 3 x (2S,4R)-4-hydroxyproline, (2S,3S)-3-hydroxyproline
  3x4Hyp-3Hyp-COL4A4: with 3 x (2S,4R)-4-hydroxyproline, (2S,3S)-3-hydroxyproline
  3x4Hyp-3Hyp-COL4A5: with 3 x (2S,4R)-4-hydroxyproline, (2S,3S)-3-hydroxyproline
  3Hyp-4Hyp-COL6A5: with (2S,4R)-4-hydroxyproline, (2S,3S)-3-hydroxyproline
  3x4Hyp-3Hyp-COL4A6: with 3 x (2S,4R)-4-hydroxyproline, (2S,3S)-3-hydroxyproline
  3Hyp-4Hyp-COL6A6: with (2S,4R)-4-hydroxyproline, (2S,3S)-3-hydroxyproline
  3x4Hyp-3Hyp-COL9A1: with 3 x (2S,4R)-4-hydroxyproline, (2S,3S)-3-hydroxyproline
  3x4Hyp-3Hyp-COL8A1(28-744): with 3 x (2S,4R)-4-hydroxyproline, (2S,3S)-3-hydroxyproline
  3x4Hyp-3Hyp-COL11A1(36-1806): with 3 x (2S,4R)-4-hydroxyproline, (2S,3S)-3-hydroxyproline
  3x4Hyp-3Hyp-COL13A1: with 3 x (2S,4R)-4-hydroxyproline, (2S,3S)-3-hydroxyproline
  3x4Hyp-3Hyp-COL14A1: with 3 x (2S,4R)-4-hydroxyproline, (2S,3S)-3-hydroxyproline
  3x4Hyp-3Hyp-COL19A1: with 3 x (2S,4R)-4-hydroxyproline, (2S,3S)-3-hydroxyproline
  3x4Hyp-3Hyp-COL16A1: with 3 x (2S,4R)-4-hydroxyproline, (2S,3S)-3-hydroxyproline
  3x4Hyp-3Hyp-COL18A1(24-1754): with 3 x (2S,4R)-4-hydroxyproline, (2S,3S)-3-hydroxyproline
  3x4Hyp-3Hyp-COL20A1: with 3 x (2S,4R)-4-hydroxyproline, (2S,3S)-3-hydroxyproline
  3x4Hyp-3Hyp-COL24A1: with 3 x (2S,4R)-4-hydroxyproline, (2S,3S)-3-hydroxyproline
  3x4Hyp-3Hyp-COL25A1(1-654): with 3 x (2S,4R)-4-hydroxyproline, (2S,3S)-3-hydroxyproline
  3x4Hyp-3Hyp-COL28A1: with 3 x (2S,4R)-4-hydroxyproline, (2S,3S)-3-hydroxyproline
  3x4Hyp-3Hyp-COL9A2: with 3 x (2S,4R)-4-hydroxyproline, (2S,3S)-3-hydroxyproline
  3x4Hyp-3Hyp-COL4A1(28-1669): with 3 x (2S,4R)-4-hydroxyproline, (2S,3S)-3-hydroxyproline
  SUCCA = succinate(2-)
References, PMID: 6574478, 4343807, 15044469, 17055431, 6250440, 687595, 164442, 19419969, 19652424, 6210830, 194596, 19997487, 17630507, 19021759, 19781681, 12785781, 19940144, 17277775, 18487197, 17192541

13. Procollagen lysyl hydroxylases convert collagen lysines to 5-hydroxylysines
Reaction: O2 [endoplasmic reticulum lumen] + 2OG [endoplasmic reticulum lumen] + Lysyl hydroxylases:Lysyl hydroxylase procollagen substrates [endoplasmic reticulum membrane] -> CO2 [endoplasmic reticulum lumen] + SUCCA [endoplasmic reticulum lumen] + Lysyl hydroxylases:Lysyl hydroxylated collagen propeptides [endoplasmic reticulum lumen]
Enzyme or catalyst: Lysyl hydroxylases [endoplasmic reticulum membrane], procollagen-lysine 5-dioxygenase activity (EC 1.14.11.4)
Where:
  Lysyl hydroxylases:Lysyl hydroxylase procollagen substrates = complex of Ghost homologue of Lysyl hydroxylase procollagen substrates, Lysyl hydroxylases
  Lysyl hydroxylases = any of PLOD1:Fe2+ dimer, PLOD2:Fe2+ dimer, PLOD3:Fe2+ dimer
  PLOD1:Fe2+ dimer = complex of 2 Fe2+, 2 PLOD1
  PLOD2:Fe2+ dimer = complex of 2 PLOD2, 2 Fe2+
  Lysyl hydroxylases:Lysyl hydroxylated collagen propeptides = complex of Ghost homologue of Lysyl hydroxylated collagen propeptides, Lysyl hydroxylases
References, PMID: 8244992, 12029842, 15231023, 9582318, 11896059, 9054364, 10934207, 6809411, 3931636, 12475640, 17516569, 11310942, 1577494

Members (sub-pathways included) (61): ADAMTS14, ADAMTS2, ADAMTS3, BMP1, COL10A1, COL11A1, COL11A2, COL12A1, COL13A1, COL14A1, COL15A1, COL16A1, COL17A1, COL18A1, COL19A1, COL1A2, COL20A1, COL21A1, COL22A1, COL23A1, COL24A1, COL25A1, COL27A1, COL28A1, COL2A1, COL3A1, COL4A1, COL4A2, COL4A4, COL4A5, COL4A6, COL5A1, COL5A2, COL5A3, COL6A1, COL6A2, COL6A3, COL6A5, COL6A6, COL7A1, COL8A1, COL8A2, COL9A1, COL9A2, COL9A3, COLGALT1, COLGALT2, CRTAP, P3H1, P3H2, P3H3, P4HB, PCOLCE, PCOLCE2, PLOD1, PLOD2, PLOD3, PPIB, SERPINH1, TLL1, TLL2

Name of the pathway: Collagen biosynthesis and modifying enzymes
Reactome R-SSC-1650814; GO: collagen fibril organization (GO:0030199)

Part of: Collagen formation
Sub-pathways:
- Collagen chain trimerization

References, PMID: 5046811, 15788652, 1409713, 171650, 710449, 182083, 9401, 8910551, 1466761, 3722183, 18845531, 9724611, 17550969, 710450, 14698617, 8694764, 8428977, 4366267, 7398630, 8535602, 12064927, 3956164